# Nitrogen metabolism - Corynebacterium uberis
KEGG pathway cuw00910
Organism: Corynebacterium uberis (Prokaryotes > Bacteria > Actinomycetota > Corynebacterium)
Genes are placed on KEGG's reference pathway by orthology. The organism may not use every step.
Only part of this genome's gene assignments is listed here.
Class: Metabolism > Energy metabolism

[Dissimilatory nitrate reduction, nitrate => ammonia (module M00530, complete in this genome)]
1. Nitrate => Nitrite. Nitrite + Acceptor + H2O <=> Nitrate + Reduced acceptor (R00798, EC 1.7.99.-). Catalysed by nitrate reductase / nitrite oxidoreductase, alpha subunit: LH390_04540; nitrate reductase / nitrite oxidoreductase, beta subunit: narH (LH390_04535); nitrate reductase gamma subunit: narI (LH390_04525). Alternatively: Nitrate + Hydroquinone <=> Nitrite + Quinone + H2O (R09497, EC 1.7.5.1). Catalysed by nitrate reductase / nitrite oxidoreductase, alpha subunit: LH390_04540; nitrate reductase / nitrite oxidoreductase, beta subunit: narH; nitrate reductase gamma subunit: narI.
2. Nitrite => Ammonia. Ammonia + 3 NAD+ + 2 H2O <=> Nitrite + 3 NADH + 3 H+ (R00787, EC 1.7.1.15). Catalysed by nitrite reductase (NADH) large subunit: nirB (LH390_01675); nitrite reductase (NADH) small subunit: nirD (LH390_01670).

[Further reactions]
- Carbamoyl phosphate => Carbamate. ATP + Carbamate <=> ADP + Carbamoyl phosphate (R01395, EC 2.7.2.2). Catalysed by carbamate kinase: arcC (LH390_09975).
- Ammonia => L-Glutamine. ATP + L-Glutamate + Ammonia <=> ADP + Orthophosphate + L-Glutamine (R00253, EC 6.3.1.2). Catalysed by glutamine synthetase: glnA (LH390_07855), LH390_07925.
- L-Glutamate <=> Ammonia. L-Glutamate + NADP+ + H2O <=> 2-Oxoglutarate + Ammonia + NADPH + H+ (R00248, EC 1.4.1.4). Catalysed by glutamate dehydrogenase (NADP+): gdhA (LH390_07270).
- CO2 => HCO3-. HCO3- + H+ <=> CO2 + H2O (R10092, EC 4.2.1.1). Catalysed by carbonic anhydrase: LH390_09905.
- 2-Nitropropane => Nitrite. Ethylnitronate + Oxygen + Reduced FMN <=> Acetaldehyde + Nitrite + FMN + H2O (R00025, EC 1.13.12.16). Catalysed by nitronate monooxygenase: LH390_03630.
- Formamide => Ammonia + Formate. Formamide + H2O <=> Formate + Ammonia (R00524, EC 3.5.1.49). Catalysed by formamidase: LH390_11345.

[Modules complete in this genome]
- Dissimilatory nitrate reduction, nitrate => ammonia (M00530)
